EMBL GEMs Saccharomonospora marina XMU15: Reactions with no subsystem
Organism: Saccharomonospora marina XMU15
22 reactions and 17 genes.

- Nicotinamide adenine dinucleotide + 1-Propanol <=> H+ + Nicotinamide adenine dinucleotide - reduced + Propanal in the cytosol. Alcohol dehydrogenase (propanol) (EC 1.1.1.202), encoded by WP_009154056.1 or WP_009154061.1.
- Arsenate + Reduced thioredoxin => Arsenite + H2O + Oxidized thioredoxin in the cytosol. Arsenate reductase (thioredoxin) (EC 1.20.4.4), encoded by WP_009152811.1.
- 4-Carboxymuconolactone => CO2 + H+ + 5-Oxo-4,5-dihydrofuran-2-acetate in the cytosol. 4 carboxymuconolactone decarboxylase (EC 4.1.1.44), encoded by WP_009157042.1.
- O-Acetyl-L-serine + Thiosulfate => Acetate + S-Sulfo-L-cysteine in the cytosol. CYSS2 (EC 2.5.1.47), encoded by WP_009156418.1.
- H2 + 2 Ferredoxin (oxidized) 2[4Fe-4S] <=> 2 H+ + 2 Ferredoxin (reduced) 2[4Fe-4S] in the cytosol. ECHH 0, no gene assigned.
- (S)-3-Hydroxydodecanoyl-CoA <=> H2O + Trans Dodec 2 enoyl CoA in the cytosol. 3 hydroxyacyl CoA dehydratase  3 hydroxydodecanoyl CoA, encoded by WP_009154847.1 or WP_009155488.1.
- Reduced FMN + Nicotinamide adenine dinucleotide phosphate => FMN + H+ + Nicotinamide adenine dinucleotide phosphate - reduced in the cytosol. NAD(P)H-flavin oxidoreductase (EC 1.5.1.39), encoded by WP_083840987.1.
- Oxidized glutathione + 2 H2O <=> 2 Reduced glutathione + Hydrogen peroxide in the extracellular space. Glutathione peroxidase, encoded by WP_040925568.1.
- Acetoacetyl-CoA + H+ + Nicotinamide adenine dinucleotide - reduced <=> Nicotinamide adenine dinucleotide + S 3 Hydroxybutyryl CoA in the cytosol. 3 hydroxyacyl CoA dehydrogenase  acetoacetyl CoA, encoded by WP_009155658.1.
- S 3 Hydroxybutyryl CoA <=> Crotonoyl-CoA + H2O in the cytosol. 3 hydroxyacyl CoA dehydratase  3 hydroxybutanoyl CoA, encoded by WP_009154847.1 or WP_009155488.1.
- (S)-2-Acetolactate + H+ + Nicotinamide adenine dinucleotide phosphate - reduced => (R)-2,3-Dihydroxy-3-methylbutanoate + Nicotinamide adenine dinucleotide phosphate in the cytosol. Acetohydroxy acid isomeroreductase (EC 1.1.1.86), encoded by WP_009152935.1.
- 3-Oxohexanoyl-CoA + Coenzyme A => Acetyl-CoA + Butanoyl-CoA in the cytosol. 3-ketoacyl-CoA thiolase (EC 2.3.1.9), encoded by WP_009155517.1 or WP_009156025.1 or WP_009157189.1.
- Acetoacetyl-CoA + Acetyl-CoA + H2O => Coenzyme A + H+ + Hydroxymethylglutaryl CoA in the cytosol. Hydroxymethylglutaryl CoA synthase (ir) (EC 2.3.3.10), no gene assigned.
- 3-Oxooctanoyl-CoA + Coenzyme A => Acetyl-CoA + Hexanoyl-CoA (n-C6:0CoA) in the cytosol. 3-ketoacyl-CoA thiolase (EC 2.3.1.9), encoded by WP_009155517.1 or WP_009156025.1 or WP_009157189.1.
- 3-Oxodecanoyl-CoA + Coenzyme A => Acetyl-CoA + Octanoyl-CoA (n-C8:0CoA) in the cytosol. 3-ketoacyl-CoA thiolase (EC 2.3.1.9), encoded by WP_009155517.1 or WP_009156025.1 or WP_009157189.1.
- 3-Oxododecanoyl-CoA + Coenzyme A => Acetyl-CoA + Decanoyl-CoA (n-C10:0CoA) in the cytosol. 3-ketoacyl-CoA thiolase (EC 2.3.1.9), encoded by WP_009155517.1 or WP_009156025.1 or WP_009157189.1.
- 3-Oxotetradecanoyl-CoA + Coenzyme A => Acetyl-CoA + Dodecanoyl-CoA (n-C12:0CoA) in the cytosol. 3-ketoacyl-CoA thiolase (EC 2.3.1.9), encoded by WP_009155517.1 or WP_009156025.1 or WP_009157189.1.
- 3-Oxohexadecanoyl-CoA + Coenzyme A => Acetyl-CoA + Tetradecanoyl-CoA (n-C14:0CoA) in the cytosol. 3-ketoacyl-CoA thiolase (EC 2.3.1.9), encoded by WP_009155517.1 or WP_009156025.1 or WP_009157189.1.
- Nicotinate D-ribonucleotide + Diphosphate <=> H+ + Nicotinate + 5-Phospho-alpha-D-ribose 1-diphosphate in the cytosol. Nicotinate phosphoribosyltransferase, encoded by WP_009155644.1.
- 3-Phospho-D-glycerate <=> D-Glycerate 2-phosphate in the cytosol. Phosphoglycerate mutase (EC 5.4.2.12), encoded by WP_009153337.1.
- D-Glucose 6-phosphate + H2O => D-Glucose + Phosphate in the cytosol. PPGKr (EC 3.1.3.9), encoded by WP_009153912.1.
- 0.000215957 10-Formyltetrahydrofolate + 0.497466 L-Alanine + 0.000215957 S-Adenosyl-L-methionine + 0.286451 L-Arginine + 0.233442 L-Asparagine + 0.233442 L-Aspartate + 52.4155 ATP + 0.00504062 Calcium + 0.00504062 Chloride + 0.000557809 Coenzyme A + 9.68419e-05 Co2+ + 0.129292 CTP + 0.000686609 Cu2+ + 0.0886878 L-Cysteine + 0.0253397 DATP + 0.0261638 DCTP + 0.0261638 DGTP + 0.0253397 DTTP + 0.000215957 Flavin adenine dinucleotide oxidized + 0.00650293 Fe2+ + 0.00756142 Fe3+ + 0.254849 L-Glutamine + 0.254849 L-Glutamate + 0.59329 Glycine + 0.208303 GTP + 47.0666 H2O + 0.0917461 L-Histidine + 0.281354 L-Isoleucine + 0.189029 Potassium + 0.436303 L-Leucine + 0.332324 L-Lysine + 0.148832 L-Methionine + 0.00840103 Magnesium + 0.000215957 5,10-Methylenetetrahydrofolate + 0.000669178 Mn2+ + 9.68419e-05 Menaquinol 8 + 0.00177318 Nicotinamide adenine dinucleotide + 0.000432883 Nicotinamide adenine dinucleotide phosphate + 0.179414 L-Phenylalanine + 0.214074 L-Proline + 0.000215957 Pyridoxal 5'-phosphate + 0.000215957 Riboflavin + 0.208977 L-Serine + 0.004201 Sulfate + 0.000215957 5,6,7,8-Tetrahydrofolate + 0.000215957 Thiamine diphosphate + 0.245675 L-Threonine + 0.0550478 L-Tryptophan + 0.133541 L-Tyrosine + 0.0968419 Undecaprenyl-diphospho-N-acetylmuramoyl-(N-acetylglucosamine)-L-ala-D-glu-meso-2,6-diaminopimeloyl-D-ala-D-ala + 0.139553 UTP + 0.409798 L-Valine + 0.000330231 Zinc => 52.2462 ADP + 52.2462 H+ + 52.242 Phosphate + 0.749462 Diphosphate in the cytosol. Biomass reaction, no gene assigned.

Genes: WP_009154056.1, WP_009154061.1, WP_009152811.1, WP_009157042.1, WP_009156418.1, WP_009154847.1, WP_009155488.1, WP_083840987.1, WP_040925568.1, WP_009155658.1, WP_009152935.1, WP_009155517.1, WP_009156025.1, WP_009157189.1, WP_009155644.1, WP_009153337.1, WP_009153912.1